Organism: Triticum dicoccoides
Source: MapMan bin assignment (PLAZA 5.0)

Genes assigned to this bin (2):
- LOC119317837 (ATP synthase delta chain, chloroplastic-like)
- LOC119322190 (ATP synthase delta chain, chloroplastic-like)

MapMan bin: Photosynthesis > photophosphorylation > ATP synthase complex > peripheral CF1 subcomplex > subunit delta
Identifier: 1.1.9.2.4
Parent bin: Photosynthesis > photophosphorylation > ATP synthase complex > peripheral CF1 subcomplex
